Organism: Bradyrhizobium valentinum. Proteins placed by automatic annotation (unreviewed entries).

Sub-pathway: L-homocysteine from O-succinyl-L-homoserine
Step 1 of 1. Genes: metZ (CP49_28765, A0A0R3LYF2)
  O-succinyl-L-homoserine + hydrogen sulfide = L-homocysteine + succinate [RHEA:27826]

Sub-pathway: L-homoserine from L-aspartate
Step 1 of 3: aspartate kinase (EC 2.7.2.4). Genes: CP49_29325 (A0A0R3KGV1), CP49_09100 (A0A0R3LXX2)
  L-aspartate + ATP = 4-phospho-L-aspartate + ADP [RHEA:23776]
Step 2 of 3: aspartate-semialdehyde dehydrogenase (EC 1.2.1.11). Genes: asd (CP49_37350, A0A0R3KJW1), asd (CP49_27915, A0A0R3KNN5)
  L-aspartate 4-semialdehyde + phosphate + NADP(+) = 4-phospho-L-aspartate + NADPH + H(+) [RHEA:24284]

Sub-pathway: L-methionine from L-homocysteine (MetE route)
Step 1 of 1: 5-methyltetrahydropteroyltriglutamate--homocysteine S-methyltransferase (EC 2.1.1.14). Genes: metE (CP49_15395, A0A0R3LCG1)
  5-methyltetrahydropteroyltri-L-glutamate + L-homocysteine = tetrahydropteroyltri-L-glutamate + L-methionine [RHEA:21196]

Sub-pathway: L-methionine from L-homocysteine (MetH route)
Step 1 of 1: methionine synthase (EC 2.1.1.13). Genes: CP49_15900 (A0A0R3LZC4)
  (6S)-5-methyl-5,6,7,8-tetrahydrofolate + L-homocysteine = (6S)-5,6,7,8-tetrahydrofolate + L-methionine [RHEA:11172]

Not placed at a step:
Other members. Genes: CP49_19605 (A0A0R3LTX5)

Pathway: L-methionine biosynthesis via de novo pathway (amino-acid biosynthesis) in Bradyrhizobium valentinum.
